KDO(2)-lipid A biosynthesis in Pseudomonas sihuiensis

Class: Glycolipid biosynthesis. Proteins placed by automatic annotation (unreviewed entries).

Sub-pathway: KDO(2)-lipid A from CMP-3-deoxy-D-manno-octulosonate and lipid IV(A)
Step 3 of 4: Kdo2-lipid IVA acyltransferase (EC 2.3.1.241). Genes: lpxL (SAMN05216363_0082, A0A1H2L523)
  an alpha-Kdo-(2->4)-alpha-Kdo-(2->6)-lipid IVA + a fatty acyl-[ACP] = an alpha-Kdo-(2->4)-alpha-Kdo-(2->6)-(acyl)-lipid IVA + holo-[ACP] [RHEA:69396]

Not placed at a step:
Other members. Genes: acpP (SAMN05216363_0508, A0A1H2L7P9)
